EMBL GEMs Streptomyces lincolnensis NRRL 2936: Exchange and demand reactions
Organism: Streptomyces lincolnensis NRRL 2936
218 reactions.

Boundary reactions, extracellular space, both ways: D-Glucose; H2O; 2',3'-Cyclic AMP; 2',3'-Cyclic CMP; 2',3'-Cyclic GMP; 2',3'-Cyclic UMP; 2-Dehydro-D-gluconate; H+; 2 Hydroxymethyl phenol; 2-Phosphoglycolate; 3,4-Dihydroxybenzoate; L-Leucine; 3'-AMP; 3'-cmp; 3'-GMP; 3 Hydroxyphenylacetic acid; 3'-UMP; 4-Hydroxybenzaldehyde; 4-Hydroxybenzoate; Chloride; 5-Methylthio-D-ribose; Dextrin; Starch; L-Arabinose; Alpha-L-Arabinan (3 subunits); L Arabinitol; 4-Aminobutanoate; Acetaldehyde; N-Acetyl-D-glucosamine; Acetate; Choline; Phosphate; Acetyl-cystine-bimane; Adenosine; Inosine; Ammonium; Adenine; Acetamide; 2-Oxoglutarate; L-Malate; D-Alanyl-D-alanine; L-Asparagine; L-Cysteine; D-Alanine; L-Glutamine; L-Threonine; L-Arginine; Allantoin; AMP; Cys-Gly; Maltose; D Arabinose; Fe3+; Arbutin; L-Lysine; Ornithine; L-Aspartate; Arsenite; Arsenate; Potassium; L-Proline; Beta-Alanine; Cellobiose; Methanol; Bimane; R R 2 3 Butanediol; Butanesulfonate; Butanesulfonate; Butyrate (n-C4:0); Benzyl alcohol; Benzoate; Calcium; Cellulose (n=4 repeating units); Choline sulfate; Citrate; Magnesium; Mn2+; Co2+; Zinc; Succinate; Formate; Oxalate; CMP; CO2; L-Carnitine; Cytosine; Cu2+; O2; L-Glutamate; Cytidine; Diacetyl; Deoxyadenosine; DAMP; Decanoate (n-C10:0); DCMP; Deoxycytidine; 2-Dehydro-3-deoxy-D-gluconate; DGMP; Deoxyguanosine; Dihydroxyacetone; D-Lactate; Deoxyribose; DTMP; Celluose (n=500 repeating units, beta-1,4 glc); D-Galacturonate; Ethanesulfonate; Ethanesulfonate; Ethanol; H2; Fe2+; Enterochelin; D-Fructose; Fumarate; Sn-Glycero-3-phosphoethanolamine; D-Galactose; D-Glucosamine; Reduced glutathione; D-Gluconate; D Gluconate; D-Glucarate; D-Glucuronate; Beta-1,3/1,4-glucan (Barley, n=1500, Glc beta1->3,4 Glc); Beta-1,3/1,4-glucan (Barley, n=6, Glc beta1->3,4 Glc); Beta-1,3/1,4-glucan (Barley, n=4, Glc beta1->3,4 Glc); Glycerol 3-phosphate; D-Glyceraldehyde; Glycine betaine; Glycerol 2-phosphate; Glycolate; Glycerol; GMP; Guanosine; Guanine; Hydrogen sulfide; Protoheme; Hexanesulfonate; L-Histidine; 4-Hydroxyphenylacetate; Hydroquinone; Hypoxanthine; Taurine; Isocitrate; Indole 3 acetaldehyde; L-Isoleucine; IMP; Myo-Inositol; Isethionic acid; Isethionate; Alpha L Arabinan; Lactose.
Boundary reactions, extracellular space, both ways: L-Lactate; Laminaribiose; Laminarin (n=30 repeat units, beta -1,3 glc); Maltoheptaose; D-Mannose; Mannotetraose; Two linked disacharide pentapeptide murein units (uncrosslinked, middle of chain); Two disacharide linked murein units, pentapeptide crosslinked tetrapeptide (A2pm->D-ala) (middle of chain); Three disacharide linked murein units (pentapeptide crosslinked tetrapeptide (A2pm->D-ala) tetrapeptide corsslinked tetrapeptide (A2pm->D-ala)) (middle of chain); Two disacharide linked murein units, tetrapeptide corsslinked tetrapeptide (A2pm->D-ala) (middle of chain); Three disacharide linked murein units (tetrapeptide crosslinked tetrapeptide (A2pm->D-ala) & tetrapeptide corsslinked tetrapeptide (A2pm->D-ala)) (middle of chain); Two linked disacharide pentapeptide and tetrapeptide murein units (uncrosslinked, middle of chain); Two linked disacharide tetrapeptide murein units (uncrosslinked, middle of chain); Two linked disacharide tetrapeptide and tripeptide murein units (uncrosslinked, middle of chain); Two linked disacharide pentapeptide and tripeptide murein units (uncrosslinked, middle of chain); Melibiose; L-Methionine; Undecaprenyl-diphospho-N-acetylmuramoyl-(N-acetylglucosamine)-L-ala-D-glu-meso-2,6-diaminopimeloyl-D-ala-D-ala; Methanesulfonate; Nitrite; UMP; Nitrate; Nitric oxide; Oxaloacetate; Undecaprenyl diphosphate galactose-rhamnose-mannose-abequose-acetyl; Octanoate (n-C8:0); Orotate; Phenylacetic acid; Phthiocerol dimycocerosate A (Mtb); (R)-Pantothenate; Propionate (n-C3:0); L-Prolinylglycine; Putrescine; Pyruvate; Sulfate; Urate; L-Valine; Raffinose; Spermidine; Urea; D-Ribose; L-Rhamnose; Salmochelin-S4; Salicin; D-Sorbitol; Shikimate; Sulfur; Sulfoacetate; Sulfoacetate; D-tartrate; Toluene; Trehalose; Thiosulfate; Uracil; Vanillate; Xanthine; Xanthosine 5'-phosphate; Xanthosine; Xylan (12 backbone units, 3 glcur side chain); Xylan (4 backbone units, 1 glcur side chain); Xylan (8 backbone units, 2 glcur side chain); Xylotriose; D-Xylose; Xylobiose.
Boundary reactions, cytosol, leaves the system: 4-Hydroxy-benzyl alcohol; 5'-deoxyribose; Heme O; Siroheme.